Organism: Davidia involucrata
Source: MapMan bin assignment (PLAZA 5.0)

Component BLOS1 (2):
Dinv12257, Dinv28710

Component BLOS2 (1):
Dinv34894

MapMan bin: Vesicle trafficking > endocytic trafficking > Retromer-mediated protein recycling > BLOC-1 regulatory complex
Identifier: 22.4.2.4
Parent bin: Vesicle trafficking > endocytic trafficking > Retromer-mediated protein recycling
Child terms with annotated genes: Vesicle trafficking > endocytic trafficking > Retromer-mediated protein recycling > BLOC-1 regulatory complex > component BLOS1 (2); Vesicle trafficking > endocytic trafficking > Retromer-mediated protein recycling > BLOC-1 regulatory complex > component BLOS2 (1)
